A KEGG organism pathway
Organism: Vulcanisaeta souniana (Prokaryotes > Archaea > Thermoproteota > Vulcanisaeta)
Genes are placed on KEGG's reference pathway by orthology. The organism may not use every step.
Only part of this genome's gene assignments is listed here.

## Reactions
- Selenate => Adenylyl selenate. ATP + Selenate <=> Diphosphate + Adenylyl selenate (R04929, EC 2.7.7.4). Catalysed by sulfate adenylyltransferase: Vsou_25700.
- L-Selenocysteine => L-Selenocystathionine. O-Phosphorylhomoserine + L-Selenocysteine <=> L-Selenocystathionine + Orthophosphate (R04944, EC 2.5.1.48). Catalysed by cystathionine gamma-synthase: Vsou_09990.
- Selenohomocysteine => L-Selenomethionine. Selenohomocysteine + 5-Methyltetrahydropteroyltri-L-glutamate <=> L-Selenomethionine + Tetrahydropteroyltri-L-glutamate (R09365, EC 2.1.1.14). Catalysed by 5-methyltetrahydropteroyltriglutamate--homocysteine methyltransferase: Vsou_10570, metE (Vsou_14140).
- L-Selenomethionine => Selenomethionyl-tRNA(Met). ATP + L-Selenomethionine + tRNA(Met) <=> AMP + Diphosphate + Selenomethionyl-tRNA(Met) (R04773, EC 6.1.1.10). Catalysed by methionyl-tRNA synthetase: Vsou_02710.
- L-Selenocysteine => L-Selenocystathionine. O-Succinyl-L-homoserine + L-Selenocysteine <=> L-Selenocystathionine + Succinate (R04946, EC 2.5.1.48). Catalysed by cystathionine gamma-synthase: Vsou_09990.
- Selenite => Hydrogen selenide. Hydrogen selenide + 3 NADP+ + 3 H2O <=> Selenite + 3 NADPH + 5 H+ (R03596, EC 1.8.1.9). Catalysed by thioredoxin reductase (NADPH): Vsou_25410.
- Methylselenic acid => Methaneselenol. 2 NADPH + 2 H+ + Methylselenic acid <=> 2 NADP+ + 2 H2O + Methaneselenol (R09372, EC 1.8.1.9). Catalysed by thioredoxin reductase (NADPH): Vsou_25410.

This pathway is Selenocompound metabolism - Vulcanisaeta souniana.
KEGG pathway vso00450
Class: Metabolism > Metabolism of other amino acids
